Organism: Halanaerobium hydrogeniformans. Proteins placed by automatic annotation (unreviewed entries).

Member: D-alanine--D-alanine ligase (EC 6.3.2.4). Genes: ddl (Halsa_1615, E4RIH0)
  2 D-alanine + ATP = D-alanyl-D-alanine + ADP + phosphate + H(+) [RHEA:11224]
Member: UDP-N-acetylmuramate dehydrogenase (EC 1.3.1.98). Genes: murB (Halsa_2026, E4RJM3)
  UDP-N-acetyl-alpha-D-muramate + NADP(+) = UDP-N-acetyl-3-O-(1-carboxyvinyl)-alpha-D-glucosamine + NADPH + H(+) [RHEA:12248]
Member: glutamate racemase (EC 5.1.1.3). Genes: murI (Halsa_0873, E4RPV3)
  L-glutamate = D-glutamate [RHEA:12813]
Member: UDP-N-acetylmuramoyl-L-alanine--D-glutamate ligase (EC 6.3.2.9). Genes: murD (Halsa_1606, E4RIG1)
  UDP-N-acetyl-alpha-D-muramoyl-L-alanine + D-glutamate + ATP = UDP-N-acetyl-alpha-D-muramoyl-L-alanyl-D-glutamate + ADP + phosphate + H(+) [RHEA:16429]
Member: UDP-N-acetylglucosamine 1-carboxyvinyltransferase (EC 2.5.1.7). Genes: murA (Halsa_0407, E4RP57)
  phosphoenolpyruvate + UDP-N-acetyl-alpha-D-glucosamine = UDP-N-acetyl-3-O-(1-carboxyvinyl)-alpha-D-glucosamine + phosphate [RHEA:18681]
Member: UDP-N-acetylmuramate--L-alanine ligase (EC 6.3.2.8). Genes: murC (Halsa_1603, E4RLW4)
  UDP-N-acetyl-alpha-D-muramate + L-alanine + ATP = UDP-N-acetyl-alpha-D-muramoyl-L-alanine + ADP + phosphate + H(+) [RHEA:23372]
Member: UDP-N-acetylmuramoyl-L-alanyl-D-glutamate--2,6-diaminopimelate ligase (EC 6.3.2.13). Genes: murE (Halsa_1609, E4RIG4)
  UDP-N-acetyl-alpha-D-muramoyl-L-alanyl-D-glutamate + meso-2,6-diaminopimelate + ATP = UDP-N-acetyl-alpha-D-muramoyl-L-alanyl-gamma-D-glutamyl-meso-2,6-diaminopimelate + ADP + phosphate + H(+) [RHEA:23676]
Member: peptidoglycan glycosyltransferase (EC 2.4.99.28). Genes: Halsa_1463 (E4RLH6), rodA (Halsa_1133, E4RMN4)
  [GlcNAc-(1->4)-Mur2Ac(oyl-L-Ala-gamma-D-Glu-L-Lys-D-Ala-D-Ala)](n)-di-trans,octa-cis-undecaprenyl diphosphate + beta-D-GlcNAc-(1->4)-Mur2Ac(oyl-L-Ala-gamma-D-Glu-L-Lys-D-Ala-D-Ala)-di-trans,octa-cis-undecaprenyl diphosphate = [GlcNAc-(1->4)-Mur2Ac(oyl-L-Ala-gamma-D-Glu-L-Lys-D-Ala-D-Ala)](n+1)-di-trans,octa-cis-undecaprenyl diphosphate + di-trans,octa-cis-undecaprenyl diphosphate + H(+) [RHEA:23708]
Member: UDP-N-acetylmuramoyl-tripeptide--D-alanyl-D-alanine ligase (EC 6.3.2.10). Genes: murF (Halsa_1608, E4RIG3)
  D-alanyl-D-alanine + UDP-N-acetyl-alpha-D-muramoyl-L-alanyl-gamma-D-glutamyl-meso-2,6-diaminopimelate + ATP = UDP-N-acetyl-alpha-D-muramoyl-L-alanyl-gamma-D-glutamyl-meso-2,6-diaminopimeloyl-D-alanyl-D-alanine + ADP + phosphate + H(+) [RHEA:28374]
Member: phospho-N-acetylmuramoyl-pentapeptide-transferase (EC 2.7.8.13). Genes: mraY (Halsa_1607, E4RIG2)
  UDP-N-acetyl-alpha-D-muramoyl-L-alanyl-gamma-D-glutamyl-meso-2,6-diaminopimeloyl-D-alanyl-D-alanine + di-trans,octa-cis-undecaprenyl phosphate = di-trans,octa-cis-undecaprenyl diphospho-N-acetyl-alpha-D-muramoyl-L-alanyl-D-glutamyl-meso-2,6-diaminopimeloyl-D-alanyl-D-alanine + UMP [RHEA:28386]
Member: undecaprenyldiphospho-muramoylpentapeptide beta-N-acetylglucosaminyltransferase (EC 2.4.1.227). Genes: murG (Halsa_1604, E4RLW5)
  di-trans,octa-cis-undecaprenyl diphospho-N-acetyl-alpha-D-muramoyl-L-alanyl-D-glutamyl-meso-2,6-diaminopimeloyl-D-alanyl-D-alanine + UDP-N-acetyl-alpha-D-glucosamine = di-trans,octa-cis-undecaprenyl diphospho-[N-acetyl-alpha-D-glucosaminyl-(1->4)]-N-acetyl-alpha-D-muramoyl-L-alanyl-D-glutamyl-meso-2,6-diaminopimeloyl-D-alanyl-D-alanine + UDP + H(+) [RHEA:31227]
Other members. Genes: Halsa_1728 (E4RIS9), Halsa_1990 (E4RJI7)

Pathway: peptidoglycan biosynthesis (cell wall biogenesis) in Halanaerobium hydrogeniformans.
